UDP-alpha-D-glucuronate biosynthesis in Kitasatospora acidiphila

Class: Nucleotide-sugar biosynthesis. Proteins placed by automatic annotation (unreviewed entries).

Sub-pathway: UDP-alpha-D-glucuronate from UDP-alpha-D-glucose
Step 1 of 1: UDP-glucose 6-dehydrogenase (EC 1.1.1.22). Genes: E6W39_05325 (A0A540VYE8), E6W39_26595 (A0A540W812), E6W39_34335 (A0A540WBI7)
  UDP-alpha-D-glucose + 2 NAD(+) + H2O = UDP-alpha-D-glucuronate + 2 NADH + 3 H(+) [RHEA:23596]
